L-proline degradation into L-glutamate in Polaribacter haliotis

Class: Amino-acid degradation. Proteins placed by automatic annotation (unreviewed entries).

Sub-pathway: L-glutamate from L-proline
Step 2 of 2: L-glutamate gamma-semialdehyde dehydrogenase (EC 1.2.1.88). Genes: pruA (H9I45_08415, A0A7L8ABI6)
  L-glutamate 5-semialdehyde + NAD(+) + H2O = L-glutamate + NADH + 2 H(+) [RHEA:30235]
